One subsystem of EMBL GEMs Woodsholea maritima DSM 17123, a genome-scale metabolic model of Woodsholea maritima DSM 17123: 14 reactions and 15 genes.
The model file names no subsystems; reactions are grouped by the subsystem or pathway that their identifiers have in BiGG, VMH, KEGG or MetaCyc, so a group may be only a fragment of its pathway.

reaction | equation | compartment | EC | gene rule | PMID
3-methylbutanoic acid transport via diffusion (extracellular to periplasm) | 3-Methylbutanoic acid [extracellular space] ⇌ 3-Methylbutanoic acid [periplasm] | several | - | WP_019959856.1 | -
3OXOADPt LPAREN ex RPAREN | 3-Oxoadipate [extracellular space] ⇌ 3-Oxoadipate [periplasm] | several | - | - | -
4-Hydroxybenzoate transport (extracellular) | 4-Hydroxybenzoate [extracellular space] ⇌ 4-Hydroxybenzoate [periplasm] | several | - | WP_019959856.1 | -
Arsenate transporter (extracellular to periplasm) | Arsenate [extracellular space] ⇌ Arsenate [periplasm] | several | - | WP_019959856.1 | -
Fe-enterobactin transport via ton system (extracellular) | Fe-enterobactin [extracellular space] + H+ [periplasm] → H+ [cytosol] + Fe-enterobactin [periplasm] | several | - | (WP_019960663.1 and WP_019961013.1 and WP_019961014.1) or (WP_019961013.1 and WP_019961014.1 and WP_019961367.1 and WP_019962447.1) or (WP_019961013.1 and WP_019961014.1 and WP_019961632.1 and WP_019962249.1) or (WP_019961013.1 and WP_019961014.1 and WP_019962249.1 and WP_083918457.1) | -
Guanine transport via diffusion (extracellular to periplasm) | Guanine [extracellular space] ⇌ Guanine [periplasm] | several | - | WP_019959856.1 | -
4-hydroxyphenylacetate transport via diffusion (extracellular to periplasm) | 4-Hydroxyphenylacetate [extracellular space] ⇌ 4-Hydroxyphenylacetate [periplasm] | several | - | WP_019960902.1 or WP_026354015.1 | -
KDO(2)-lipid IV A transport via vector (periplasm to extracellular) | KDO(2)-lipid IV(A) [periplasm] → KDO(2)-lipid IV(A) [extracellular space] | several | - | - | -
Salmochelin S4 Fe III transport via ton system extracellular | H+ [periplasm] + Salmochelin-S4-Fe-III [extracellular space] → H+ [cytosol] + Salmochelin-S4-Fe-III [periplasm] | several | - | (WP_019960804.1 and WP_019961013.1 and WP_019961014.1 and WP_019962249.1) or (WP_019961013.1 and WP_019961014.1 and WP_019961632.1 and WP_019962249.1) or (WP_019961013.1 and WP_019961014.1 and WP_019962249.1 and WP_083918457.1) | -
Toluene  outer membrane porin transport | Toluene [extracellular space] ⇌ Toluene [periplasm] | several | - | WP_019959856.1 | -
Novobiocin transport via diffusion (extracellular to periplasm) | Novobiocin [extracellular space] ⇌ Novobiocin [periplasm] | several | - | none (spontaneous) | -
Novobiocin transport via TolC system | H+ [periplasm] + Novobiocin [periplasm] → H+ [cytosol] + Novobiocin [extracellular space] | several | - | WP_019960806.1 and WP_019961475.1 and WP_083918462.1 | -
Rifampin transport via diffusion (extracellular to periplasm) | Rifampin [extracellular space] ⇌ Rifampin [periplasm] | several | - | none (spontaneous) | -
Rifampin transport via TolC system | H+ [periplasm] + Rifampin [periplasm] → H+ [cytosol] + Rifampin [extracellular space] | several | - | WP_019960806.1 and WP_019961475.1 and WP_083918462.1 | -

Subsystem: Transport, Outer Membrane